# Arginine biosynthesis - Aliivibrio salmonicida
KEGG pathway vsa00220
Organism: Aliivibrio salmonicida (Prokaryotes > Bacteria > other Gammaproteobacteria > Aliivibrio)
Projected from a reference pathway through KEGG orthologs, so not all of it need apply to this organism.
Class: Metabolism > Amino acid metabolism

## Ornithine biosynthesis, glutamate => ornithine (module M00028, complete in this genome)
Step 1: L-Glutamate => N-Acetyl-L-glutamate. Acetyl-CoA + L-Glutamate <=> CoA + N-Acetyl-L-glutamate (R00259, EC 2.3.1.1). Catalysed by argininosuccinate lyase / amino-acid N-acetyltransferase: argHA (VSAL_I2710); amino-acid N-acetyltransferase: argA (VSAL_I0685).
Step 2: N-Acetyl-L-glutamate => N-Acetyl-L-glutamate 5-phosphate. ATP + N-Acetyl-L-glutamate <=> ADP + N-Acetyl-L-glutamate 5-phosphate (R02649, EC 2.7.2.8). Catalysed by acetylglutamate kinase: argB (VSAL_I2757).
Step 3: N-Acetyl-L-glutamate 5-phosphate => N-Acetyl-L-glutamate 5-semialdehyde. N-Acetyl-L-glutamate 5-semialdehyde + Orthophosphate + NADP+ <=> N-Acetyl-L-glutamate 5-phosphate + NADPH + H+ (R03443, EC 1.2.1.38). Catalysed by N-acetyl-gamma-glutamyl-phosphate reductase: argC (VSAL_I2756).
Step 4: N-Acetyl-L-glutamate 5-semialdehyde => N-Acetylornithine. N-Acetylornithine + 2-Oxoglutarate <=> N-Acetyl-L-glutamate 5-semialdehyde + L-Glutamate (R02283, EC 2.6.1.11). Catalysed by acetylornithine/N-succinyldiaminopimelate aminotransferase: aruC (VSAL_I2733).
Step 5: N-Acetylornithine => L-Ornithine. N-Acetylornithine + H2O <=> Acetate + L-Ornithine (R00669, EC 3.5.1.16). Catalysed by acetylornithine deacetylase: argE (VSAL_I2755).

## Arginine biosynthesis, ornithine => arginine (module M00844, complete in this genome)
Step 1: Carbamoyl phosphate + L-Ornithine => L-Citrulline. Carbamoyl phosphate + L-Ornithine <=> Orthophosphate + L-Citrulline (R01398, EC 2.1.3.3). Catalysed by ornithine carbamoyltransferase: argI (VSAL_I0520).
Step 2: L-Citrulline + L-Aspartate => N-(L-Arginino)succinate. ATP + L-Citrulline + L-Aspartate <=> AMP + Diphosphate + N-(L-Arginino)succinate (R01954, EC 6.3.4.5). Catalysed by argininosuccinate synthase: argG (VSAL_I2758).
Step 3: N-(L-Arginino)succinate => L-Arginine + Fumarate. N-(L-Arginino)succinate <=> Fumarate + L-Arginine (R01086, EC 4.3.2.1). Catalysed by argininosuccinate lyase: argH (VSAL_I0684); argininosuccinate lyase / amino-acid N-acetyltransferase: argHA.

## Ornithine-ammonia cycle (module M00978, partly present)
Step 1: Ammonia => L-Glutamine. ATP + L-Glutamate + Ammonia <=> ADP + Orthophosphate + L-Glutamine (R00253, EC 6.3.1.2). Catalysed by glutamine synthetase: glnA (VSAL_I2940).
Step 2: L-Glutamine => Carbamoyl phosphate. 2 ATP + L-Glutamine + HCO3- + H2O <=> 2 ADP + Orthophosphate + L-Glutamate + Carbamoyl phosphate (R00575, EC 6.3.5.5). Catalysed by carbamoyl-phosphate synthase large subunit: carB (VSAL_I0586); carbamoyl-phosphate synthase small subunit: carA (VSAL_I0585).
Step 3: Carbamoyl phosphate => L-Citrulline. Reaction R01398 (argI), as in step 1 of module M00844.
Step 4: L-Citrulline => N-(L-Arginino)succinate. Reaction R01954 (argG), as in step 2 of module M00844.
Step 5: N-(L-Arginino)succinate => L-Arginine. Reaction R01086 (argH, argHA), as in step 3 of module M00844.
Step 6: L-Arginine => CO2 + Ammonia. Reaction R13308. No gene is listed for this step.

## Further reactions
  N-Acetyl-L-citrulline => L-Citrulline. N-Acetyl-L-citrulline + H2O <=> Acetate + L-Citrulline (R09107, EC 3.5.1.16). Catalysed by acetylornithine deacetylase: argE.
  L-Arginine <=> L-Citrulline. L-Arginine + H2O <=> L-Citrulline + Ammonia (R00552, EC 3.5.3.6). Catalysed by arginine deiminase: arcA (VSAL_I0521).
  L-Glutamine => Ammonia. L-Glutamine + H2O <=> L-Glutamate + Ammonia (R00256, EC 3.5.1.2, 6.3.5.5). Catalysed by glutaminase: glsA (VSAL_I0536); carbamoyl-phosphate synthase large subunit: carB; carbamoyl-phosphate synthase small subunit: carA.
  2-Oxoglutarate => L-Glutamate. L-Alanine + 2-Oxoglutarate <=> Pyruvate + L-Glutamate (R00258, EC 2.6.1.2). Catalysed by alanine-synthesizing transaminase: VSAL_I1097.
  2-Oxoglutarate => L-Glutamate. L-Aspartate + 2-Oxoglutarate <=> Oxaloacetate + L-Glutamate (R00355, EC 2.6.1.1). Catalysed by aspartate aminotransferase: VSAL_II0789.

## Modules complete in this genome
  Ornithine biosynthesis, glutamate => ornithine (M00028)
  Arginine biosynthesis, ornithine => arginine (M00844)
